EMBL GEMs Asaia bogorensis NBRC 16594: Nitrogen metabolism
Organism: Asaia bogorensis NBRC 16594
9 reactions and 6 genes.
The model file names no subsystems; reactions are grouped by the subsystem or pathway that their identifiers have in BiGG, VMH, KEGG or MetaCyc, so a group may be only a fragment of its pathway.

1. Allantoinase (ALLTN), EC 3.5.2.5
   Allantoin + H2O => Allantoate + H+  (cytosol)
   Genes: puuE

2. Carbamate kinase (CBMKr), EC 2.7.2.2
   ATP + CO2 + Ammonium <=> ADP + Carbamoyl phosphate + 2 H+  (cytosol)

3. L-glutamate ferredoxin oxidoreductase (GLMS_syn), EC 1.4.7.1
   2-Oxoglutarate + L-Glutamine + 2 H+ + 2 Reduced ferredoxin => 2 L-Glutamate + 2 Oxidized ferredoxin  (cytosol)
   Genes: gltB

4. GLYCL 2 (GLYCL_2), EC 2.1.2.10
   CO2 + 5,10-Methylenetetrahydrofolate + Nicotinamide adenine dinucleotide - reduced + Ammonium => Glycine + Nicotinamide adenine dinucleotide + 5,6,7,8-Tetrahydrofolate  (cytosol)
   Genes: gcvT

5. Carboxylic acid dissociation (H2CO3D)
   CO2 + H2O <=> Carbonic acid  (cytosol)
   Genes: Asbog_RS06270

6. Nitrate reductase (Menaquinol-8) (periplasm) (NO3R2bpp), EC 1.7.99.4
   Menaquinol 8 [cytosol] + Nitrate [periplasm] => Menaquinone 8 [cytosol] + H2O [periplasm] + Nitrite [periplasm]

7. Nitrite Reductase (Menaquinole-8, periplasm) (NTRIR4pp)
   3 Menaquinol 8 [cytosol] + 2 H+ [periplasm] + Nitrite [periplasm] => 3 Menaquinone 8 [cytosol] + 2 H2O [periplasm] + Ammonium [periplasm]

8. Nitric oxide dioxygenase (NODOy), EC 1.14.12.17
   Nicotinamide adenine dinucleotide phosphate - reduced + 2 Nitric oxide + 2 O2 => H+ + Nicotinamide adenine dinucleotide phosphate + 2 Nitrate  (cytosol)
   Genes: Asbog_RS01340

9. Ureidoglycolate hydrolase (UGLYCH), EC 3.5.3.19
   2 H+ + H2O + (-)-Ureidoglycolate => CO2 + Glyoxylate + 2 Ammonium  (cytosol)
   Genes: Asbog_RS14025

Genes: puuE, gltB, gcvT, Asbog_RS06270, Asbog_RS01340, Asbog_RS14025